L-kynurenine degradation in Pseudosporangium ferrugineum

Class: Amino-acid degradation. Proteins placed by automatic annotation (unreviewed entries).

Sub-pathway: L-alanine and anthranilate from L-kynurenine
Step 1 of 1: kynureninase (EC 3.7.1.3). Genes: kynU (CLV70_11518, A0A2T0RQ63)
  3-hydroxy-L-kynurenine + H2O = 3-hydroxyanthranilate + L-alanine + H(+) [RHEA:25143]
  L-kynurenine + H2O = anthranilate + L-alanine + H(+) [RHEA:16813]
